Pathway: Exopolysaccharide biosynthesis - Dietzia timorensis
KEGG pathway dtm00543
Organism: Dietzia timorensis (Prokaryotes > Bacteria > Actinomycetota > Dietzia)
Derived from the reference map by orthology, which does not show that the pathway is active here.
Class: Metabolism > Glycan biosynthesis and metabolism

Genes
BJL86_1988: Decaprenyl-phosphate N-acetylglucosaminephosphotransferase [K02851; EC 2.7.8.33, 2.7.8.35]
BJL86_0165: Serine acetyltransferase [K00640; EC 2.3.1.30]
BJL86_3142: Serine acetyltransferase 1, chloroplastic [K00640; EC 2.3.1.30]
